One subsystem of EMBL GEMs Paraglaciecola arctica BSs20135, a genome-scale metabolic model of Paraglaciecola arctica BSs20135: 10 reactions and 17 genes.
The model file names no subsystems; reactions are grouped by the subsystem or pathway that their identifiers have in BiGG, VMH, KEGG or MetaCyc, so a group may be only a fragment of its pathway.

1. Fumarase, EC 4.2.1.2
   Fumarate + H2O <-> L-Malate  (cytosol)
   Genes: WP_007616018.1 or WP_007621334.1

2. Malate dehydrogenase, EC 1.1.1.37
   L-Malate + NAD+ <-> H+ + NADH + Oxaloacetate  (cytosol)
   Genes: WP_007622503.1

3. Citrate synthase, EC 2.3.3.3
   Acetyl-CoA + H2O + Oxaloacetate -> Citrate + CoA + H+  (cytosol)
   Genes: WP_007617389.1

4. Aconitase, EC 4.2.1.3
   Citrate <-> Isocitrate  (cytosol)
   Genes: WP_007623804.1 or WP_007623805.1 or WP_007624138.1

5. Aconitase (half-reaction B, Isocitrate hydro-lyase), EC 4.2.1.3
   Cis-Aconitate + H2O <-> Isocitrate  (cytosol)
   Genes: WP_007623805.1 or WP_007624138.1

6. Isocitrate dehydrogenase (NADP), EC 1.1.1.42
   Isocitrate + NADP+ <-> 2-Oxoglutarate + CO2 + NADPH  (cytosol)
   Genes: WP_007619893.1

7. 2-Oxogluterate dehydrogenase, EC 2.3.1.61
   2-Oxoglutarate + CoA + NAD+ -> CO2 + NADH + Succinyl-CoA  (cytosol)
   Genes: WP_007616404.1 and WP_007617397.1 and WP_007617398.1

8. Succinyl-CoA synthetase (ADP-forming), EC 6.2.1.5
   ATP + CoA + Succinate <-> ADP + Phosphate + Succinyl-CoA  (cytosol)
   Genes: WP_007617399.1 and WP_007617400.1

9. Aconitase (half-reaction A, Citrate hydro-lyase), EC 4.2.1.3
   Citrate <-> Cis-Aconitate + H2O  (cytosol)
   Genes: WP_007623805.1 or WP_007624138.1

10. Succinate dehydrogenase, EC 1.3.5.1
   FADH2 + Fumarate -> FAD + Succinate  (cytosol)
   Genes: WP_007617392.1 and WP_007617394.1 and WP_007617396.1 and WP_039988791.1

Subsystem: Citric Acid Cycle